AGORA2 Desulfomicrobium orale DSM 12838, a genome-scale metabolic model of Desulfomicrobium orale DSM 12838: subsystems with one or two reactions

Aminobenzoate degradation
1. 4-Nitrophenyl phosphate phosphohydrolase (4NTPPH2), EC 3.1.3.1, 3.1.3.2, 3.1.3.41
   4-nitrophenyl phosphate(2-) + H2O => H+ + phosphate + 4-Hydroxynitrobenzene, p-Nitrophenol  (cytosol)
   Genes: AXF15_RS09890

Pentose and glucuronate interconversions
1. arabinose-5-phosphate isomerase (A5PISO), EC 5.3.1.13
   D-ribulose 5-phosphate(2-) <=> D-Arabinose 5-phosphate  (cytosol)
   Genes: AXF15_RS00340

Fatty acid oxidation
1. Acetyl Coenzyme A Acp Transacylase (ACOATA), EC 2.3.1.38
   acyl carrier protein + Acetyl-CoA <=> Acetyl-ACP + CoA  (cytosol)
   Genes: AXF15_RS06345 and (AXF15_RS06240 or AXF15_RS08785 or AXF15_RS06360 or AXF15_RS07115)
2. Malonyl Coenzyme A-Acp Transacylase (MCOATA), EC 2.3.1.85
   acyl carrier protein + Malonyl-CoA <=> CoA + Malonyl-[acyl-carrier protein]  (cytosol)
   Genes: AXF15_RS00155 or AXF15_RS01770

Glutathione metabolism
1. Alanyl Aminopeptidase (Cys-Gly) (AMPTASECG), EC 3.4.11.1, 3.4.11.2, 3.4.11.23, 3.4.13.-, 3.4.13.18
   L-cysteinylglycine + H2O => L-cysteine + Glycine  (cytosol)
   Genes: AXF15_RS09845 or AXF15_RS07805 or AXF15_RS00360 or AXF15_RS13415
2. Gamma-glutamyltransferase (GGTA), EC 2.3.2.2
   L-cysteinylglycine + L-glutamate => Reduced glutathione + H2O  (cytosol)

Beta-alanine metabolism
1. Aspartate 1-Decarboxylase (ASP1DC), EC 4.1.1.11, 4.1.1.15
   L-aspartate + H+ => beta-alanine + CO2  (cytosol)
   Genes: AXF15_RS12140

Methane metabolism
1. Coenzyme B:coenzyme M:methanophenazine oxidoreductase (COBCOMOX), EC 1.8.98.1
   CoM-S-S-CoB + Dihydromethanophenazine <=> Coenzyme B + Coenzyme M + Methanophenazine  (cytosol)
   Genes: AXF15_RS11205 or AXF15_RS11210 or (AXF15_RS05940 or AXF15_RS11200)

Others
1. NG,NG-Dimethyl-L-arginine dimethylamidohydrolase (DMLARGAH), EC 3.5.3.18
   NG,NG-Dimethyl-L-arginine + H2O <=> L-citrulline + Dimethylamine  (cytosol)
   Genes: AXF15_RS09370
2. NADPH protein-disulfide oxidoreductase (PRODTHLOX)
   NADP+ + Protein dithiol <=> H+ + NADPH + Protein disulfide  (cytosol)
   Genes: AXF15_RS08995

Nitrogen metabolism
1. Ferredoxin--nitrite reductase, irreversible (FDOXRi)
   6 Reduced ferredoxin + 4 H+ + 2 Nitrite => 6 Oxidized ferredoxin + 4 H2O + 2 Ammonium  (cytosol)

Nucleotide sugar metabolism
1. Glucose-1-Phosphate Thymidylyltransferase (G1PTT), EC 2.7.7.24
   dTTP + D-Glucose 1-phosphate + H+ => dTDP-glucose(2-) + Diphosphate  (cytosol)
   Genes: AXF15_RS04025
2. DTDPglucose 4, 6-Dehydratase (TDPGDH), EC 4.2.1.46
   dTDP-glucose(2-) => dTDP-4-dehydro-6-deoxy-alpha-D-glucose(2-) + H2O  (cytosol)
   Genes: AXF15_RS02215

Galactose metabolism
1. UTP-Glucose-1-Phosphate Uridylyltransferase (GALU), EC 2.7.7.9
   D-Glucose 1-phosphate + H+ + UTP <=> Diphosphate + UDPglucose  (cytosol)
   Genes: AXF15_RS06890 or AXF15_RS02100
2. UDPglucose 4-Epimerase (UDPG4E), EC 5.1.3.2
   UDPglucose <=> UDP-D-galactose(2-)  (cytosol)
   Genes: AXF15_RS00245 or AXF15_RS00560 or AXF15_RS08610

tRNA Charging
1. glutamyl-tRNA reductase (GLUTRR), EC 1.2.1.70
   L-Glutamyl-tRNA(Glu) + H+ + NADPH => L-Glutamate 1-semialdehyde + NADP+ + tRNA (Glu)  (cytosol)
   Genes: AXF15_RS09495
2. Glutamyl-tRNA synthetase (GLUTRS), EC 6.1.1.17
   ATP + L-glutamate + tRNA (Glu) => AMP + L-Glutamyl-tRNA(Glu) + Diphosphate  (cytosol)
   Genes: AXF15_RS11000 or AXF15_RS04135

Miscellaneous
1. Carboxylic Acid Dissociation (H2CO3D), EC 4.2.1.1
   CO2 + H2O <=> H+ + Bicarbonate  (cytosol)

Naphthalene degradation
1. Spore photoproduct lyase (EC 4.1.99.-) (NP2MSUCCS)
   2-Methylnaphthalene + Fumarate => Naphthyl-2-methyl-succinic acid  (cytosol)
   Genes: AXF15_RS01185

Aminophosphonate metabolism
1. phosphonoacetaldehyde hydrolase (PACTH), EC 3.11.1.1
   H2O + Phosphonoacetaldehyde => Acetaldehyde + phosphate  (cytosol)
   Genes: AXF15_RS11215

Oxidative phosphorylation
1. Inorganic Diphosphatase (PPA), EC 3.6.1.1
   H2O + Diphosphate => H+ + 2 phosphate  (cytosol)
   Genes: AXF15_RS00865 or AXF15_RS12505

Lipoate metabolism
1. RE1944 (RE1944C), EC 2.3.1.65
   ATP + Lipoate <=> lipoyl-AMP(1-) + Diphosphate  (cytosol)
   Genes: AXF15_RS03915

Biosynthesis of siderophore group nonribosomal peptides
1. Isochorismate pyruvate-lyase (salicylate-forming) (SALCS2), EC 4.1.99.-
   Isochorismate => Pyruvate + Salicylic acid, o-Hydroxybenzoic acid  (cytosol)
   Genes: AXF15_RS01185

Selenoamino acid metabolism
1. Selenophosphate Synthase (SELNPS), EC 2.7.9.3
   ATP + H2O + Selenide => AMP + phosphate + Selenophosphate  (cytosol)
   Genes: AXF15_RS00895

ROS detoxification
1. Superoxide Dismutase (SPODM), EC 1.15.1.1
   2 H+ + 2 superoxide => Hydrogen peroxide + O2  (cytosol)
   Genes: AXF15_RS06785 or AXF15_RS04160
2. hydrogen peroxide reductase (thioredoxin) (THIORDXi), EC 1.11.1.7
   Hydrogen peroxide + Reduced thioredoxin => 2 H2O + Oxidized thioredoxin  (cytosol)
   Genes: AXF15_RS08885

Drug metabolism
1. NAD(P) transhydrogenase, periplasmatic (THD2pp), EC 1.6.1.1
   2 H+ [periplasm] + NADH [cytosol] + NADP+ [cytosol] => 2 H+ [cytosol] + NAD+ [cytosol] + NADPH [cytosol]